Organism: Homo sapiens

Components:
CTU2 (Cytoplasmic tRNA 2-thiolation protein 2, UniProt Q2VPK5)
RPUSD2 (Pseudouridylate synthase RPUSD2, UniProt Q8IZ73)
CCDC120 (Coiled-coil domain-containing protein 120, UniProt Q96HB5)
CYTH4 (Cytohesin-4, UniProt Q9UIA0)

hu.MAP: huMAP3_05662.1
Evidence: machine learning method evidence used in automatic assertion (ECO:0008004)

Complex: Predicted complex CCDC120-CTU2-CYTH4-RPUSD2
Complex Portal accession: CPX-24623